Bipolaris sorokiniana Step 82 post secure gene annotations (JorgeAEP/JorgeEspejel_MasterThesis): Methane metabolism
Organism: Bipolaris sorokiniana
23 reactions and 33 genes.

- ATP + CoA + Acetate <-> Diphosphate + AMP + Acetyl-CoA in the cytosol. acetate:CoA ligase (AMP-forming) (EC 6.2.1.1), encoded by COCSADRAFT_208038 or COCSADRAFT_315683 or COCSADRAFT_98455. Included by getKEGGModelForOrganism (using HMMs)
- ATP + Acetate <-> ADP + Acetyl phosphate in the cytosol. ATP:acetate phosphotransferase (EC 2.7.2.1, 2.7.2.15), encoded by COCSADRAFT_37544. Included by getKEGGModelForOrganism (using HMMs)
- NAD+ + (S)-Malate <-> NADH + Oxaloacetate + H+ in the cytosol. (S)-malate:NAD+ oxidoreductase (EC 1.1.1.37, 1.1.1.299), encoded by COCSADRAFT_38228 or COCSADRAFT_34301. Included by getKEGGModelForOrganism (using HMMs)
- H2O + O-Phospho-L-serine <-> Orthophosphate + L-Serine in the cytosol. O-phospho-L-serine phosphohydrolase (EC 3.1.3.3), encoded by COCSADRAFT_40316. Included by getKEGGModelForOrganism (using HMMs)
- Glyoxylate + L-Serine <-> Glycine + Hydroxypyruvate in the cytosol. L-serine:glyoxylate aminotransferase (EC 2.6.1.45), encoded by COCSADRAFT_38594. Included by getKEGGModelForOrganism (using HMMs)
- H2O + Glycine + 5,10-Methylenetetrahydrofolate <-> L-Serine + Tetrahydrofolate in the cytosol. 5,10-methylenetetrahydrofolate:glycine hydroxymethyltransferase (EC 2.1.2.1), encoded by COCSADRAFT_33708 or COCSADRAFT_35117. Included by getKEGGModelForOrganism (using HMMs)
- NAD+ + D-Glycerate <-> NADH + H+ + Hydroxypyruvate in the cytosol. D-glycerate:NAD+ 2-oxidoreductase (EC 1.1.1.26, 1.1.1.29, 1.1.1.81), encoded by COCSADRAFT_39975 or COCSADRAFT_32351 or COCSADRAFT_197463. Included by getKEGGModelForOrganism (using HMMs)
- Oxygen + Methanol <-> Hydrogen peroxide + Formaldehyde in the cytosol. methanol:oxygen oxidereductase (EC 1.1.3.13), encoded by COCSADRAFT_88742 or COCSADRAFT_188647. Included by getKEGGModelForOrganism (using HMMs)
- Formaldehyde + D-Xylulose 5-phosphate <-> D-Glyceraldehyde 3-phosphate + Glycerone in the cytosol. D-xylulose-5-phosphate:formaldehyde glycolaldehydetransferase (EC 2.2.1.3), encoded by COCSADRAFT_36437 or COCSADRAFT_77503. Included by getKEGGModelForOrganism (using HMMs)
- D-Fructose 1,6-bisphosphate <-> Glycerone phosphate + D-Glyceraldehyde 3-phosphate in the cytosol. D-fructose-1,6-bisphosphate D-glyceraldehyde-3-phosphate-lyase (glycerone-phosphate-forming) (EC 4.1.2.13), encoded by COCSADRAFT_39837 or COCSADRAFT_35847 or COCSADRAFT_36944. Included by getKEGGModelForOrganism (using HMMs)
- ATP + Glycerone <-> ADP + Glycerone phosphate in the cytosol. ATP:glycerone phosphotransferase (EC 2.7.1.29), encoded by COCSADRAFT_29733 or COCSADRAFT_141387. Included by getKEGGModelForOrganism (using HMMs)
- L-Tyrosine <-> CO2 + Tyramine in the cytosol. L-tyrosine carboxy-lyase (tyramine-forming) (EC 4.1.1.25, 4.1.1.28), encoded by COCSADRAFT_165237. Included by getKEGGModelForOrganism (using HMMs)
- 2-Oxoglutarate + O-Phospho-L-serine <-> L-Glutamate + 3-Phosphonooxypyruvate in the cytosol. 3-phosphoserine:2-oxoglutarate aminotransferase (EC 2.6.1.52), encoded by COCSADRAFT_257183. Included by getKEGGModelForOrganism (using HMMs)
- NAD+ + 3-Phospho-D-glycerate <-> NADH + H+ + 3-Phosphonooxypyruvate in the cytosol. 3-phospho-D-glycerate:NAD+ 2-oxidoreductase (EC 1.1.1.95), encoded by COCSADRAFT_142735. Included by getKEGGModelForOrganism (using HMMs)
- NAD+ + S-(Hydroxymethyl)glutathione <-> NADH + H+ + S-Formylglutathione in the cytosol. S-(hydroxymethyl)glutathione dehydrogenase (EC 1.1.1.284), encoded by COCSADRAFT_128373. Included by getKEGGModelForOrganism (using HMMs)
- H2O + S-Formylglutathione <-> Glutathione + Formate in the cytosol. S-formylglutathione hydrolase (EC 3.1.2.12), encoded by XP_007698778.1. Included by getKEGGModelForOrganism (using HMMs)
- NAD+ + Formate <-> NADH + CO2 + H+ in the cytosol. formate:NAD+ oxidoreductase (EC 1.17.1.9), encoded by COCSADRAFT_102003. Included by getKEGGModelForOrganism (using HMMs)
- NAD+ + (2R)-3-Sulfolactate <-> NADH + H+ + 3-Sulfopyruvate in the cytosol. (2R)-3-sulfolactate:NAD+ oxidoreductase (EC 1.1.1.37, 1.1.1.337), encoded by COCSADRAFT_38228 or COCSADRAFT_34301. Included by getKEGGModelForOrganism (using HMMs)
- ATP + D-Glycerate <-> ADP + 2-Phospho-D-glycerate in the cytosol. ATP:(R)-glycerate 2-phosphotransferase (EC 2.7.1.165), encoded by COCSADRAFT_257942. Included by getKEGGModelForOrganism (using HMMs)
- 2-Phospho-D-glycerate <-> H2O + Phosphoenolpyruvate in the cytosol. 2-phospho-D-glycerate hydro-lyase (phosphoenolpyruvate-forming) (EC 4.2.1.11), encoded by COCSADRAFT_38954. Included by getKEGGModelForOrganism (using HMMs)
- 2-Phospho-D-glycerate <-> 3-Phospho-D-glycerate in the cytosol. D-phosphoglycerate 2,3-phosphomutase (EC 5.4.2.11, 5.4.2.12), encoded by COCSADRAFT_33605. Included by getKEGGModelForOrganism (using HMMs)
- ATP + D-Fructose 6-phosphate <-> ADP + D-Fructose 1,6-bisphosphate in the cytosol. ATP:D-fructose-6-phosphate 1-phosphotransferase (EC 2.7.1.11), encoded by COCSADRAFT_235998. Included by getKEGGModelForOrganism (using HMMs)
- H2O + D-Fructose 1,6-bisphosphate <-> Orthophosphate + D-Fructose 6-phosphate in the cytosol. D-fructose-1,6-bisphosphate 1-phosphohydrolase (EC 3.1.3.11), encoded by COCSADRAFT_108506. Included by getKEGGModelForOrganism (using HMMs)